Organism: Cucumis sativus
Source: MapMan bin assignment (MapMan store resource 536)

Genes assigned to this bin (1):
- csav3_4g029790

MapMan bin: Protein biosynthesis > organelle machinery > mitochondrial ribosome biogenesis > large ribosomal subunit proteome > component uL18m
Identifier: 17.6.1.2.16
Parent bin: Protein biosynthesis > organelle machinery > mitochondrial ribosome biogenesis > large ribosomal subunit proteome
